Alkane degradation in Pseudomonas taiwanensis

Class: Hydrocarbon metabolism. Proteins placed by automatic annotation (unreviewed entries).

Other members. Genes: ICN73_06845 (A0A7L9GLD1)
